# Gmcl1
Organism: Mus musculus (translated from human by orthology)
Identifier: Q920G9
Protein name: Germ cell-less protein-like 1

Regulation collected from pathway and interaction resources:
- Foxp3 (Forkhead box protein P3) regulates transcription of Gmcl1 [HTRIdb; PMID 20554955]
- Binding partners, no direction known: Bysl [HuRI, InnateDB, IntAct; PMID 25416956, 27107012, 32296183]; Cul3 [HuRI, IntAct; PMID 31515488, 32296183]; Fam167a [HINT, HuRI, IntAct; PMID 33961781, 31515488, 32296183]; Gmcl1 [HuRI, IntAct; PMID 27107012, 32296183]; Kat5 [HuRI, IntAct; PMID 27107012, 32296183]; Mid1 [HINT, HuRI, IntAct; PMID 25910212, 31515488, 32296183]; Pbxip1 [HINT, HuRI, IntAct; PMID 33961781, 32296183]; Qrich1 [HuRI, IntAct; PMID 27107012, 32296183]